Organism: Azospirillum griseum. Proteins placed by automatic annotation (unreviewed entries).

Sub-pathway: xanthine from guanine
Step 1 of 1: guanine deaminase (EC 3.5.4.3). Genes: guaD (EJ903_15085, A0A3S0R824)
  guanine + H2O + H(+) = xanthine + NH4(+) [RHEA:14665]

Pathway: guanine degradation (purine metabolism) in Azospirillum griseum.
